Pavir.2KG395300 targets (part 2 of 5)
Panicum virgatum, PlantRegMap

Genes with the motif in their promoter, continued:
Pavir.2NG213200 Pavir.2NG213900 Pavir.2NG215200 Pavir.2NG217100 Pavir.2NG218100 Pavir.2NG218300 Pavir.2NG219700 Pavir.2NG221600 Pavir.2NG222900 Pavir.2NG225800 Pavir.2NG228600 Pavir.2NG234000 Pavir.2NG234400 Pavir.2NG235100 Pavir.2NG235200 Pavir.2NG237000 Pavir.2NG237200 Pavir.2NG237300 Pavir.2NG237700 Pavir.2NG237900 Pavir.2NG238800 Pavir.2NG239200 Pavir.2NG241100 Pavir.2NG241600 Pavir.2NG241700
Pavir.2NG242300 Pavir.2NG243200 Pavir.2NG243400 Pavir.2NG243700 Pavir.2NG244800 Pavir.2NG244900 Pavir.2NG246400 Pavir.2NG249600 Pavir.2NG249700 Pavir.2NG250000 Pavir.2NG250600 Pavir.2NG251000 Pavir.2NG252700 Pavir.2NG253100 Pavir.2NG253800 Pavir.2NG259700 Pavir.2NG259900 Pavir.2NG261700 Pavir.2NG261800 Pavir.2NG265800 Pavir.2NG267000 Pavir.2NG267600 Pavir.2NG268400 Pavir.2NG268500 Pavir.2NG270400
Pavir.2NG271000 Pavir.2NG271700 Pavir.2NG271800 Pavir.2NG272000 Pavir.2NG274900 Pavir.2NG275100 Pavir.2NG275400 Pavir.2NG275700 Pavir.2NG276100 Pavir.2NG279400 Pavir.2NG281000 Pavir.2NG281800 Pavir.2NG283400 Pavir.2NG284000 Pavir.2NG284600 Pavir.2NG286800 Pavir.2NG289800 Pavir.2NG290200 Pavir.2NG291900 Pavir.2NG293000 Pavir.2NG293300 Pavir.2NG296800 Pavir.2NG297500 Pavir.2NG299200 Pavir.2NG299700
Pavir.2NG300400 Pavir.2NG301000 Pavir.2NG303800 Pavir.2NG304000 Pavir.2NG304700 Pavir.2NG304800 Pavir.2NG305600 Pavir.2NG306200 Pavir.2NG307500 Pavir.2NG308400 Pavir.2NG309500 Pavir.2NG311200 Pavir.2NG312200 Pavir.2NG313600 Pavir.2NG314400 Pavir.2NG315100 Pavir.2NG316100 Pavir.2NG317400 Pavir.2NG317500 Pavir.2NG318400 Pavir.2NG322100 Pavir.2NG323300 Pavir.2NG323400 Pavir.2NG323600 Pavir.2NG324100
Pavir.2NG324300 Pavir.2NG326400 Pavir.2NG326500 Pavir.2NG326700 Pavir.2NG327800 Pavir.2NG327900 Pavir.2NG331400 Pavir.2NG334900 Pavir.2NG336300 Pavir.2NG336400 Pavir.2NG337400 Pavir.2NG337500 Pavir.2NG337800 Pavir.2NG338200 Pavir.2NG338600 Pavir.2NG341200 Pavir.2NG342100 Pavir.2NG342400 Pavir.2NG345500 Pavir.2NG346900 Pavir.2NG347200 Pavir.2NG348200 Pavir.2NG348500 Pavir.2NG350300 Pavir.2NG351500
Pavir.2NG353300 Pavir.2NG354400 Pavir.2NG354800 Pavir.2NG356600 Pavir.2NG362500 Pavir.2NG364000 Pavir.2NG366500 Pavir.2NG367300 Pavir.2NG367800 Pavir.2NG368200 Pavir.2NG368300 Pavir.2NG370500 Pavir.2NG372600 Pavir.2NG372700 Pavir.2NG373000 Pavir.2NG375300 Pavir.2NG379800 Pavir.2NG382600 Pavir.2NG385100 Pavir.2NG385200 Pavir.2NG385600 Pavir.2NG391100 Pavir.2NG392000 Pavir.2NG392200 Pavir.2NG392600
Pavir.2NG392700 Pavir.2NG394100 Pavir.2NG394200 Pavir.2NG394300 Pavir.2NG395900 Pavir.2NG396300 Pavir.2NG397100 Pavir.2NG397400 Pavir.2NG397600 Pavir.2NG398500 Pavir.2NG400500 Pavir.2NG401100 Pavir.2NG403500 Pavir.2NG404700 Pavir.2NG404900 Pavir.2NG410700 Pavir.2NG410900 Pavir.2NG413000 Pavir.2NG413100 Pavir.2NG413700 Pavir.2NG414100 Pavir.2NG416800 Pavir.2NG419900 Pavir.2NG420300 Pavir.2NG422100
Pavir.2NG423000 Pavir.2NG425400 Pavir.2NG427100 Pavir.2NG428500 Pavir.2NG428900 Pavir.2NG429700 Pavir.2NG430800 Pavir.2NG432000 Pavir.2NG438300 Pavir.2NG441500 Pavir.2NG443200 Pavir.2NG444700 Pavir.2NG448300 Pavir.2NG448400 Pavir.2NG448800 Pavir.2NG449000 Pavir.2NG449600 Pavir.2NG450800 Pavir.2NG456500 Pavir.2NG458800 Pavir.2NG460200 Pavir.2NG460900 Pavir.2NG461000 Pavir.2NG463700 Pavir.2NG465100
Pavir.2NG465900 Pavir.2NG467700 Pavir.2NG470900 Pavir.2NG471300 Pavir.2NG471900 Pavir.2NG474600 Pavir.2NG476800 Pavir.2NG479300 Pavir.2NG480300 Pavir.2NG482100 Pavir.2NG482400 Pavir.2NG483800 Pavir.2NG483900 Pavir.2NG484600 Pavir.2NG485600 Pavir.2NG487700 Pavir.2NG487900 Pavir.2NG488200 Pavir.2NG489400 Pavir.2NG491200 Pavir.2NG492600 Pavir.2NG492900 Pavir.2NG493400 Pavir.2NG493600 Pavir.2NG494000
Pavir.2NG494300 Pavir.2NG494700 Pavir.2NG494900 Pavir.2NG496100 Pavir.2NG497300 Pavir.2NG501200 Pavir.2NG502200 Pavir.2NG503600 Pavir.2NG506000 Pavir.2NG506600 Pavir.2NG509900 Pavir.2NG510000 Pavir.2NG511400 Pavir.2NG513600 Pavir.2NG516000 Pavir.2NG516800 Pavir.2NG521000 Pavir.2NG522500 Pavir.2NG524100 Pavir.2NG525500 Pavir.2NG527900 Pavir.2NG528100 Pavir.2NG528600 Pavir.2NG528900 Pavir.2NG529000
Pavir.2NG530300 Pavir.2NG531300 Pavir.2NG531800 Pavir.2NG533100 Pavir.2NG536700 Pavir.2NG537700 Pavir.2NG538200 Pavir.2NG541800 Pavir.2NG542500 Pavir.2NG542800 Pavir.2NG543000 Pavir.2NG544300 Pavir.2NG544600 Pavir.2NG544700 Pavir.2NG547000 Pavir.2NG547200 Pavir.2NG547300 Pavir.2NG548000 Pavir.2NG550400 Pavir.2NG550600 Pavir.2NG554700 Pavir.2NG557300 Pavir.2NG557600 Pavir.2NG557900 Pavir.2NG559100
Pavir.2NG562100 Pavir.2NG565800 Pavir.2NG568300 Pavir.2NG569500 Pavir.2NG569700 Pavir.2NG570000 Pavir.2NG573900 Pavir.2NG574000 Pavir.2NG574300 Pavir.2NG576200 Pavir.2NG577300 Pavir.2NG579000 Pavir.2NG579700 Pavir.2NG580700 Pavir.2NG581200 Pavir.2NG585600 Pavir.2NG586900 Pavir.2NG587300 Pavir.2NG590600 Pavir.2NG591300 Pavir.2NG591400 Pavir.2NG595700 Pavir.2NG596100 Pavir.2NG596700 Pavir.2NG597700
Pavir.2NG598900 Pavir.2NG600000 Pavir.2NG600700 Pavir.2NG602400 Pavir.2NG604200 Pavir.2NG604300 Pavir.2NG604800 Pavir.2NG608400 Pavir.2NG611100 Pavir.2NG611200 Pavir.2NG614500 Pavir.2NG614600 Pavir.2NG614700 Pavir.2NG615100 Pavir.2NG615400 Pavir.2NG615900 Pavir.2NG617200 Pavir.2NG618200 Pavir.2NG619200 Pavir.2NG620300 Pavir.2NG622800 Pavir.2NG623100 Pavir.2NG623400 Pavir.2NG624200 Pavir.2NG625600
Pavir.2NG625900 Pavir.2NG628700 Pavir.2NG629200 Pavir.2NG631300 Pavir.2NG631400 Pavir.2NG633200 Pavir.2NG633600 Pavir.2NG635600 Pavir.2NG638600 Pavir.2NG639500 Pavir.2NG640100 Pavir.2NG640400 Pavir.2NG641900 Pavir.2NG642600 Pavir.2NG648100 Pavir.2NG648700 Pavir.2NG649300 Pavir.2NG649400 Pavir.2NG649500 Pavir.2NG650000 Pavir.2NG650900 Pavir.2NG651100 Pavir.3KG000500 Pavir.3KG000800 Pavir.3KG001400
Pavir.3KG001500 Pavir.3KG001600 Pavir.3KG002700 Pavir.3KG002900 Pavir.3KG003000 Pavir.3KG003900 Pavir.3KG004900 Pavir.3KG008100 Pavir.3KG009400 Pavir.3KG009500 Pavir.3KG009600 Pavir.3KG010100 Pavir.3KG010800 Pavir.3KG012200 Pavir.3KG012600 Pavir.3KG013500 Pavir.3KG016900 Pavir.3KG017300 Pavir.3KG018000 Pavir.3KG019300 Pavir.3KG020400 Pavir.3KG024400 Pavir.3KG026300 Pavir.3KG027500 Pavir.3KG028200
Pavir.3KG033100 Pavir.3KG033800 Pavir.3KG035300 Pavir.3KG037500 Pavir.3KG039400 Pavir.3KG040600 Pavir.3KG041500 Pavir.3KG042200 Pavir.3KG043100 Pavir.3KG045000 Pavir.3KG045800 Pavir.3KG046800 Pavir.3KG049300 Pavir.3KG049400 Pavir.3KG050400 Pavir.3KG051000 Pavir.3KG052000 Pavir.3KG053100 Pavir.3KG053300 Pavir.3KG053400 Pavir.3KG054700 Pavir.3KG059800 Pavir.3KG060900 Pavir.3KG064000 Pavir.3KG065100
Pavir.3KG066000 Pavir.3KG068500 Pavir.3KG069700 Pavir.3KG069800 Pavir.3KG071900 Pavir.3KG072600 Pavir.3KG076900 Pavir.3KG081700 Pavir.3KG082900 Pavir.3KG084000 Pavir.3KG084500 Pavir.3KG085600 Pavir.3KG085700 Pavir.3KG090100 Pavir.3KG093900 Pavir.3KG094000 Pavir.3KG094800 Pavir.3KG096500 Pavir.3KG098200 Pavir.3KG098700 Pavir.3KG098900 Pavir.3KG099000 Pavir.3KG099400 Pavir.3KG099500 Pavir.3KG099900
Pavir.3KG100400 Pavir.3KG100600 Pavir.3KG102600 Pavir.3KG103600 Pavir.3KG103800 Pavir.3KG106200 Pavir.3KG110300 Pavir.3KG113400 Pavir.3KG114500 Pavir.3KG115000 Pavir.3KG115100 Pavir.3KG118500 Pavir.3KG121600 Pavir.3KG123200 Pavir.3KG123900 Pavir.3KG125100 Pavir.3KG125900 Pavir.3KG126500 Pavir.3KG127800 Pavir.3KG128700 Pavir.3KG132000 Pavir.3KG132100 Pavir.3KG133300 Pavir.3KG134000 Pavir.3KG134300
Pavir.3KG134800 Pavir.3KG135100 Pavir.3KG135200 Pavir.3KG136000 Pavir.3KG137400 Pavir.3KG138400 Pavir.3KG142800 Pavir.3KG146400 Pavir.3KG149000 Pavir.3KG149100 Pavir.3KG150200 Pavir.3KG154600 Pavir.3KG154800 Pavir.3KG155900 Pavir.3KG158100 Pavir.3KG159800 Pavir.3KG165000 Pavir.3KG166900 Pavir.3KG169800 Pavir.3KG170000 Pavir.3KG172300 Pavir.3KG173900 Pavir.3KG174100 Pavir.3KG174200 Pavir.3KG174700
Pavir.3KG176400 Pavir.3KG176600 Pavir.3KG179700 Pavir.3KG179800 Pavir.3KG180500 Pavir.3KG181000 Pavir.3KG183000 Pavir.3KG183600 Pavir.3KG184300 Pavir.3KG184400 Pavir.3KG184700 Pavir.3KG187200 Pavir.3KG188000 Pavir.3KG189600 Pavir.3KG194200 Pavir.3KG199700 Pavir.3KG199800 Pavir.3KG200100 Pavir.3KG200700 Pavir.3KG200900 Pavir.3KG202600 Pavir.3KG202800 Pavir.3KG202900 Pavir.3KG203200 Pavir.3KG209000
Pavir.3KG210600 Pavir.3KG213400 Pavir.3KG213800 Pavir.3KG217200 Pavir.3KG220500 Pavir.3KG223100 Pavir.3KG223800 Pavir.3KG225500 Pavir.3KG228700 Pavir.3KG230100 Pavir.3KG230700 Pavir.3KG231000 Pavir.3KG233700 Pavir.3KG234000 Pavir.3KG235800 Pavir.3KG236500 Pavir.3KG236800 Pavir.3KG239800 Pavir.3KG240000 Pavir.3KG242400 Pavir.3KG246200 Pavir.3KG247800 Pavir.3KG248300 Pavir.3KG249100 Pavir.3KG250900
Pavir.3KG252900 Pavir.3KG253200 Pavir.3KG254400 Pavir.3KG257100 Pavir.3KG257600 Pavir.3KG258900 Pavir.3KG260200 Pavir.3KG261500 Pavir.3KG262100 Pavir.3KG263000 Pavir.3KG263300 Pavir.3KG264600 Pavir.3KG265900 Pavir.3KG267000 Pavir.3KG269900 Pavir.3KG274100 Pavir.3KG275400 Pavir.3KG276700 Pavir.3KG279900 Pavir.3KG283700 Pavir.3KG284800 Pavir.3KG284900 Pavir.3KG285200 Pavir.3KG288200 Pavir.3KG288800
Pavir.3KG289300 Pavir.3KG289600 Pavir.3KG290700 Pavir.3KG290800 Pavir.3KG293000 Pavir.3KG293400 Pavir.3KG293800 Pavir.3KG294600 Pavir.3KG294700 Pavir.3KG296600 Pavir.3KG297900 Pavir.3KG300300 Pavir.3KG305300 Pavir.3KG305700 Pavir.3KG305800 Pavir.3KG305900 Pavir.3KG306800 Pavir.3KG309200 Pavir.3KG311200 Pavir.3KG311500 Pavir.3KG311600 Pavir.3KG312300 Pavir.3KG312800 Pavir.3KG313400 Pavir.3KG314400
Pavir.3KG315500 Pavir.3KG315600 Pavir.3KG316400 Pavir.3KG318100 Pavir.3KG330200 Pavir.3KG330300 Pavir.3KG335300 Pavir.3KG337200 Pavir.3KG337400 Pavir.3KG337700 Pavir.3KG339800 Pavir.3KG339900 Pavir.3KG340800 Pavir.3KG340900 Pavir.3KG341500 Pavir.3KG343200 Pavir.3KG343300 Pavir.3KG343900 Pavir.3KG344400 Pavir.3KG346400 Pavir.3KG346500 Pavir.3KG347200 Pavir.3KG348000 Pavir.3KG348100 Pavir.3KG350000
Pavir.3KG351100 Pavir.3KG353200 Pavir.3KG353700 Pavir.3KG353900 Pavir.3KG357000 Pavir.3KG357900 Pavir.3KG361100 Pavir.3KG362000 Pavir.3KG362100 Pavir.3KG363900 Pavir.3KG367700 Pavir.3KG368600 Pavir.3KG369600 Pavir.3KG369700 Pavir.3KG370000 Pavir.3KG370200 Pavir.3KG373500 Pavir.3KG374100 Pavir.3KG375500 Pavir.3KG376900 Pavir.3KG378700 Pavir.3KG379000 Pavir.3KG379500 Pavir.3KG379900 Pavir.3KG380000
Pavir.3KG382100 Pavir.3KG385400 Pavir.3KG386500 Pavir.3KG387700 Pavir.3KG388300 Pavir.3KG391100 Pavir.3KG392100 Pavir.3KG395400 Pavir.3KG397100 Pavir.3KG398300 Pavir.3KG399500 Pavir.3KG399600 Pavir.3KG404300 Pavir.3KG404400 Pavir.3KG405700 Pavir.3KG406100 Pavir.3KG406300 Pavir.3KG409700 Pavir.3KG409800 Pavir.3KG411100 Pavir.3KG411500 Pavir.3KG412600 Pavir.3KG412700 Pavir.3KG418500 Pavir.3KG418600
Pavir.3KG418700 Pavir.3KG419500 Pavir.3KG420900 Pavir.3KG422100 Pavir.3KG423300 Pavir.3KG424900 Pavir.3KG430700 Pavir.3KG431200 Pavir.3KG435400 Pavir.3KG435500 Pavir.3KG438000 Pavir.3KG438300 Pavir.3KG440700 Pavir.3KG440800 Pavir.3KG442600 Pavir.3KG444500 Pavir.3KG445800 Pavir.3KG447800 Pavir.3KG448300 Pavir.3KG450500 Pavir.3KG453500 Pavir.3KG453600 Pavir.3KG455500 Pavir.3KG455900 Pavir.3KG456300
Pavir.3KG456900 Pavir.3KG457100 Pavir.3KG457400 Pavir.3KG457500 Pavir.3KG462800 Pavir.3KG466200 Pavir.3KG468100 Pavir.3KG470000 Pavir.3KG472200 Pavir.3KG472500 Pavir.3KG473900 Pavir.3KG478200 Pavir.3KG483800 Pavir.3KG484300 Pavir.3KG484700 Pavir.3KG486500 Pavir.3KG488500 Pavir.3KG488700 Pavir.3KG489000 Pavir.3KG497100 Pavir.3KG498200 Pavir.3KG498800 Pavir.3KG499200 Pavir.3KG499400 Pavir.3KG499800
Pavir.3KG501100 Pavir.3KG503500 Pavir.3KG504000 Pavir.3KG504700 Pavir.3KG506400 Pavir.3KG511400 Pavir.3KG511600 Pavir.3KG512300 Pavir.3KG512600 Pavir.3KG512800 Pavir.3KG513100 Pavir.3KG513700 Pavir.3KG516600 Pavir.3KG517300 Pavir.3KG517400 Pavir.3KG520100 Pavir.3KG523800 Pavir.3KG524100 Pavir.3KG524800 Pavir.3KG526900 Pavir.3KG527500 Pavir.3KG529700 Pavir.3KG531400 Pavir.3KG533900 Pavir.3KG535700
Pavir.3KG536700 Pavir.3KG537000 Pavir.3KG537200 Pavir.3KG540600 Pavir.3KG540700 Pavir.3KG542800 Pavir.3KG544300 Pavir.3KG544400 Pavir.3KG545600 Pavir.3KG545700 Pavir.3KG547300 Pavir.3KG547600 Pavir.3KG549800 Pavir.3KG551100 Pavir.3KG553300 Pavir.3KG554200 Pavir.3KG554800 Pavir.3KG555400 Pavir.3KG556400 Pavir.3KG556800 Pavir.3KG558600 Pavir.3KG560800 Pavir.3KG561300 Pavir.3KG562500 Pavir.3KG564600
Pavir.3KG567600 Pavir.3KG568400 Pavir.3KG568700 Pavir.3KG569600 Pavir.3KG570000 Pavir.3KG571600 Pavir.3KG572800 Pavir.3KG573100 Pavir.3KG574800 Pavir.3KG575400 Pavir.3KG575800 Pavir.3KG576000 Pavir.3KG576900 Pavir.3NG000700 Pavir.3NG001900 Pavir.3NG002500 Pavir.3NG004000 Pavir.3NG006000 Pavir.3NG006100 Pavir.3NG006700 Pavir.3NG007400 Pavir.3NG010100 Pavir.3NG011100 Pavir.3NG011600 Pavir.3NG013000
Pavir.3NG014800 Pavir.3NG015900 Pavir.3NG016200 Pavir.3NG018800 Pavir.3NG019600 Pavir.3NG020700 Pavir.3NG020800 Pavir.3NG021000 Pavir.3NG034100 Pavir.3NG034700 Pavir.3NG035500 Pavir.3NG035900 Pavir.3NG037100 Pavir.3NG038100 Pavir.3NG038600 Pavir.3NG041700 Pavir.3NG043100 Pavir.3NG043200 Pavir.3NG043300 Pavir.3NG043800 Pavir.3NG044000 Pavir.3NG045400 Pavir.3NG047000 Pavir.3NG047700 Pavir.3NG049400
Pavir.3NG052800 Pavir.3NG056100 Pavir.3NG056700 Pavir.3NG058100 Pavir.3NG058400 Pavir.3NG058600 Pavir.3NG061400 Pavir.3NG063700 Pavir.3NG064100 Pavir.3NG064500 Pavir.3NG066000 Pavir.3NG070100 Pavir.3NG072900 Pavir.3NG073000 Pavir.3NG073500 Pavir.3NG074900 Pavir.3NG076100 Pavir.3NG076200 Pavir.3NG078000 Pavir.3NG078100 Pavir.3NG079800 Pavir.3NG080200 Pavir.3NG081900 Pavir.3NG083900 Pavir.3NG084300
Pavir.3NG085500 Pavir.3NG092400 Pavir.3NG093100 Pavir.3NG094600 Pavir.3NG095200 Pavir.3NG095300 Pavir.3NG095500 Pavir.3NG096400 Pavir.3NG097700 Pavir.3NG102700 Pavir.3NG103500 Pavir.3NG103700 Pavir.3NG116400 Pavir.3NG118600 Pavir.3NG119200 Pavir.3NG119900 Pavir.3NG124000 Pavir.3NG125600 Pavir.3NG125900 Pavir.3NG126800 Pavir.3NG128200 Pavir.3NG130600 Pavir.3NG132900 Pavir.3NG133500 Pavir.3NG133800
Pavir.3NG138900 Pavir.3NG139100 Pavir.3NG139200 Pavir.3NG139700 Pavir.3NG146600 Pavir.3NG148500 Pavir.3NG148900 Pavir.3NG150700 Pavir.3NG150800 Pavir.3NG151500 Pavir.3NG154600 Pavir.3NG155800 Pavir.3NG156900 Pavir.3NG158000 Pavir.3NG160200 Pavir.3NG161800 Pavir.3NG163400 Pavir.3NG165700 Pavir.3NG165800 Pavir.3NG167600 Pavir.3NG167900 Pavir.3NG169900 Pavir.3NG174800 Pavir.3NG175700 Pavir.3NG176400
Pavir.3NG185600 Pavir.3NG193600 Pavir.3NG195400 Pavir.3NG195800 Pavir.3NG196600 Pavir.3NG198700 Pavir.3NG199000 Pavir.3NG202500 Pavir.3NG205000 Pavir.3NG210800 Pavir.3NG213100 Pavir.3NG215600 Pavir.3NG216000 Pavir.3NG217300 Pavir.3NG220300 Pavir.3NG222400 Pavir.3NG224000 Pavir.3NG224700 Pavir.3NG228500 Pavir.3NG229800 Pavir.3NG231700 Pavir.3NG231900 Pavir.3NG233300 Pavir.3NG233700 Pavir.3NG235300
Pavir.3NG237700 Pavir.3NG239200 Pavir.3NG240500 Pavir.3NG243100 Pavir.3NG246200 Pavir.3NG246300 Pavir.3NG246800 Pavir.3NG247100 Pavir.3NG249300 Pavir.3NG249600 Pavir.3NG249700 Pavir.3NG249900 Pavir.3NG250400 Pavir.3NG250600 Pavir.3NG258700 Pavir.3NG260100 Pavir.3NG260800 Pavir.3NG261800 Pavir.3NG263900 Pavir.3NG265400 Pavir.3NG265700 Pavir.3NG265800 Pavir.3NG266000 Pavir.3NG266100 Pavir.3NG266300
Pavir.3NG266700 Pavir.3NG267900 Pavir.3NG268500 Pavir.3NG269500 Pavir.3NG271100 Pavir.3NG271400 Pavir.3NG271900 Pavir.3NG273100 Pavir.3NG274600 Pavir.3NG277200 Pavir.3NG277700 Pavir.3NG279000 Pavir.3NG281400 Pavir.3NG281900 Pavir.3NG283000 Pavir.3NG283200 Pavir.3NG284500 Pavir.3NG285500 Pavir.3NG286700 Pavir.3NG290700 Pavir.3NG293500 Pavir.3NG293700 Pavir.3NG294500 Pavir.3NG294600 Pavir.3NG300100
Pavir.3NG300500 Pavir.3NG300600 Pavir.3NG303300 Pavir.3NG304000 Pavir.3NG305400 Pavir.3NG306600 Pavir.3NG308100 Pavir.3NG308900 Pavir.3NG310300 Pavir.3NG310800 Pavir.3NG311200 Pavir.3NG311600 Pavir.3NG311700 Pavir.3NG316100 Pavir.3NG317700 Pavir.3NG318200 Pavir.3NG321200 Pavir.3NG323600 Pavir.3NG325600 Pavir.3NG327900 Pavir.4KG000900 Pavir.4KG001000 Pavir.4KG001500 Pavir.4KG001800 Pavir.4KG002500
Pavir.4KG004200 Pavir.4KG006400 Pavir.4KG006700 Pavir.4KG008100 Pavir.4KG008800 Pavir.4KG009500 Pavir.4KG009700 Pavir.4KG010100 Pavir.4KG010800 Pavir.4KG011700 Pavir.4KG012800 Pavir.4KG012900 Pavir.4KG013000 Pavir.4KG017300 Pavir.4KG020000 Pavir.4KG020200 Pavir.4KG021200 Pavir.4KG026300 Pavir.4KG026500 Pavir.4KG026900 Pavir.4KG029600 Pavir.4KG033500 Pavir.4KG034000 Pavir.4KG035400 Pavir.4KG036000
Pavir.4KG039500 Pavir.4KG041700 Pavir.4KG045200 Pavir.4KG045900 Pavir.4KG047000 Pavir.4KG049200 Pavir.4KG053700 Pavir.4KG054000 Pavir.4KG054600 Pavir.4KG054900 Pavir.4KG055600 Pavir.4KG057400 Pavir.4KG057600 Pavir.4KG059000 Pavir.4KG059100 Pavir.4KG059500 Pavir.4KG061100 Pavir.4KG061500 Pavir.4KG062600 Pavir.4KG064000 Pavir.4KG066400 Pavir.4KG066800 Pavir.4KG067800 Pavir.4KG068000 Pavir.4KG069300
Pavir.4KG070600 Pavir.4KG071000 Pavir.4KG072700 Pavir.4KG073000 Pavir.4KG073200 Pavir.4KG075000 Pavir.4KG075400 Pavir.4KG077700 Pavir.4KG079100 Pavir.4KG080200 Pavir.4KG082200 Pavir.4KG083400 Pavir.4KG083600 Pavir.4KG084500 Pavir.4KG084600 Pavir.4KG085100 Pavir.4KG085500 Pavir.4KG086300 Pavir.4KG087900 Pavir.4KG088800 Pavir.4KG091600 Pavir.4KG097900 Pavir.4KG098300 Pavir.4KG098400 Pavir.4KG101000
Pavir.4KG102400 Pavir.4KG102900 Pavir.4KG105100 Pavir.4KG105200 Pavir.4KG106700 Pavir.4KG110500 Pavir.4KG112300 Pavir.4KG112900 Pavir.4KG113300 Pavir.4KG114100 Pavir.4KG115100 Pavir.4KG117800 Pavir.4KG117900 Pavir.4KG118400 Pavir.4KG119300 Pavir.4KG119400 Pavir.4KG120800 Pavir.4KG123000 Pavir.4KG123500 Pavir.4KG133800 Pavir.4KG136700 Pavir.4KG137300 Pavir.4KG138200 Pavir.4KG143400 Pavir.4KG145000
Pavir.4KG149700 Pavir.4KG150700 Pavir.4KG150900 Pavir.4KG151100 Pavir.4KG152000 Pavir.4KG152700 Pavir.4KG155100 Pavir.4KG155700 Pavir.4KG158200 Pavir.4KG158300 Pavir.4KG159300 Pavir.4KG160300 Pavir.4KG161900 Pavir.4KG163100 Pavir.4KG163700 Pavir.4KG164900 Pavir.4KG166400 Pavir.4KG168700 Pavir.4KG169400 Pavir.4KG169700 Pavir.4KG172300 Pavir.4KG173700 Pavir.4KG174800 Pavir.4KG176200 Pavir.4KG176300
Pavir.4KG176400 Pavir.4KG179200 Pavir.4KG180800 Pavir.4KG181600 Pavir.4KG183800 Pavir.4KG187300 Pavir.4KG187900 Pavir.4KG190300 Pavir.4KG191700 Pavir.4KG195400 Pavir.4KG195500 Pavir.4KG196000 Pavir.4KG196200 Pavir.4KG196400 Pavir.4KG201600 Pavir.4KG202000 Pavir.4KG203100 Pavir.4KG204200 Pavir.4KG204900 Pavir.4KG205400 Pavir.4KG205500 Pavir.4KG205900 Pavir.4KG207400 Pavir.4KG207900 Pavir.4KG208500
Pavir.4KG209500 Pavir.4KG210500 Pavir.4KG211300 Pavir.4KG211600 Pavir.4KG215000 Pavir.4KG219900 Pavir.4KG220800 Pavir.4KG222900 Pavir.4KG225000 Pavir.4KG225700 Pavir.4KG231500 Pavir.4KG231700 Pavir.4KG231900 Pavir.4KG235100 Pavir.4KG237400 Pavir.4KG241900 Pavir.4KG242300 Pavir.4KG243200 Pavir.4KG243300 Pavir.4KG245100 Pavir.4KG245800 Pavir.4KG245900 Pavir.4KG246900 Pavir.4KG249300 Pavir.4KG253200
Pavir.4KG253300 Pavir.4KG254000 Pavir.4KG254400 Pavir.4KG256400 Pavir.4KG257700 Pavir.4KG257900 Pavir.4KG259200 Pavir.4KG261000 Pavir.4KG262500 Pavir.4KG262600 Pavir.4KG265700 Pavir.4KG266600 Pavir.4KG269100 Pavir.4KG270000 Pavir.4KG272400 Pavir.4KG273300 Pavir.4KG273900 Pavir.4KG274800 Pavir.4KG275300 Pavir.4KG275400 Pavir.4KG276100 Pavir.4KG277200 Pavir.4KG278600 Pavir.4KG279000 Pavir.4KG280900
Pavir.4KG283200 Pavir.4KG283600 Pavir.4KG286300 Pavir.4KG287000 Pavir.4KG289100 Pavir.4KG289800 Pavir.4KG293500 Pavir.4KG297700 Pavir.4KG298100 Pavir.4KG299800 Pavir.4KG301700 Pavir.4KG301800 Pavir.4KG302700 Pavir.4KG305300 Pavir.4KG305400 Pavir.4KG306000 Pavir.4KG307500 Pavir.4KG307600 Pavir.4KG309500 Pavir.4KG310400 Pavir.4KG310500 Pavir.4KG311100 Pavir.4KG311200 Pavir.4KG311900 Pavir.4KG312300
Pavir.4KG313000 Pavir.4KG313700 Pavir.4KG314700 Pavir.4KG317300 Pavir.4KG318400 Pavir.4KG319900 Pavir.4KG320600 Pavir.4KG321200 Pavir.4KG322000 Pavir.4KG326000 Pavir.4KG326700 Pavir.4KG329000 Pavir.4KG330800 Pavir.4KG331400 Pavir.4KG332000 Pavir.4KG332200 Pavir.4KG332800 Pavir.4KG333200 Pavir.4KG333300 Pavir.4KG333900 Pavir.4KG335700 Pavir.4KG339600 Pavir.4KG342900 Pavir.4KG343400 Pavir.4KG343600
Pavir.4KG344100 Pavir.4KG344200 Pavir.4KG345000 Pavir.4KG345600 Pavir.4KG346800 Pavir.4KG348200 Pavir.4KG348300 Pavir.4KG348400 Pavir.4KG349000 Pavir.4KG349100 Pavir.4KG349700 Pavir.4KG349900 Pavir.4KG350500 Pavir.4KG351100 Pavir.4KG351500 Pavir.4KG357100 Pavir.4KG357600 Pavir.4KG357900 Pavir.4KG358100 Pavir.4KG358200 Pavir.4KG360700 Pavir.4KG361300 Pavir.4KG364200 Pavir.4KG365200 Pavir.4KG365300
Pavir.4KG365600 Pavir.4KG366000 Pavir.4KG366100 Pavir.4KG368200 Pavir.4KG372200 Pavir.4KG372800 Pavir.4KG373300 Pavir.4KG374400 Pavir.4KG376100 Pavir.4KG380200 Pavir.4KG380600 Pavir.4KG380800 Pavir.4KG381900 Pavir.4KG382200 Pavir.4KG382800 Pavir.4KG383100 Pavir.4KG383300 Pavir.4KG385300 Pavir.4KG385400 Pavir.4KG386200 Pavir.4KG387000 Pavir.4KG388200 Pavir.4KG393600 Pavir.4KG393700 Pavir.4KG395200
Pavir.4KG395300 Pavir.4KG395500 Pavir.4KG395900 Pavir.4KG396700 Pavir.4KG397300 Pavir.4KG397600 Pavir.4KG398400 Pavir.4KG400700 Pavir.4KG401200 Pavir.4KG405400 Pavir.4KG406500 Pavir.4KG407100 Pavir.4KG407700 Pavir.4KG408400 Pavir.4KG410300 Pavir.4KG410400 Pavir.4NG000700 Pavir.4NG001900 Pavir.4NG003100 Pavir.4NG003800 Pavir.4NG004400 Pavir.4NG004800 Pavir.4NG005200 Pavir.4NG005600 Pavir.4NG007200
Pavir.4NG008100 Pavir.4NG009800 Pavir.4NG011400 Pavir.4NG013000 Pavir.4NG013100 Pavir.4NG014500 Pavir.4NG014700 Pavir.4NG015500 Pavir.4NG015700 Pavir.4NG019600 Pavir.4NG021400 Pavir.4NG023400 Pavir.4NG024700 Pavir.4NG024900 Pavir.4NG026300 Pavir.4NG026900 Pavir.4NG027900 Pavir.4NG033700 Pavir.4NG035400 Pavir.4NG035600 Pavir.4NG039100 Pavir.4NG039800 Pavir.4NG041200 Pavir.4NG042200 Pavir.4NG042800
Pavir.4NG044400 Pavir.4NG045100 Pavir.4NG045400 Pavir.4NG047000 Pavir.4NG047200 Pavir.4NG048000 Pavir.4NG048300 Pavir.4NG049600 Pavir.4NG050100 Pavir.4NG050600 Pavir.4NG051500 Pavir.4NG051700 Pavir.4NG053000 Pavir.4NG053600 Pavir.4NG055400 Pavir.4NG056600 Pavir.4NG057500 Pavir.4NG058200 Pavir.4NG058700 Pavir.4NG058900 Pavir.4NG059400 Pavir.4NG059800 Pavir.4NG059900 Pavir.4NG061500 Pavir.4NG062900
Pavir.4NG065100 Pavir.4NG068000 Pavir.4NG069000 Pavir.4NG069100 Pavir.4NG070300 Pavir.4NG070500 Pavir.4NG073600 Pavir.4NG074500 Pavir.4NG076000 Pavir.4NG076700 Pavir.4NG077900 Pavir.4NG078100 Pavir.4NG079900 Pavir.4NG082100 Pavir.4NG082900 Pavir.4NG083500 Pavir.4NG083600 Pavir.4NG084800 Pavir.4NG085000 Pavir.4NG085100 Pavir.4NG085700 Pavir.4NG086900 Pavir.4NG088600 Pavir.4NG088700 Pavir.4NG090900
Pavir.4NG091800 Pavir.4NG091900 Pavir.4NG092600 Pavir.4NG094700 Pavir.4NG097300 Pavir.4NG098600 Pavir.4NG104200 Pavir.4NG104400 Pavir.4NG105600 Pavir.4NG108800 Pavir.4NG110300 Pavir.4NG114000 Pavir.4NG116000 Pavir.4NG116900 Pavir.4NG118100 Pavir.4NG118500 Pavir.4NG120100 Pavir.4NG120200 Pavir.4NG121700 Pavir.4NG122300 Pavir.4NG128900 Pavir.4NG129700 Pavir.4NG131900 Pavir.4NG133300 Pavir.4NG134100
Pavir.4NG134900 Pavir.4NG135500 Pavir.4NG135800 Pavir.4NG141700 Pavir.4NG142300 Pavir.4NG143800 Pavir.4NG144200 Pavir.4NG144500 Pavir.4NG144600 Pavir.4NG144800 Pavir.4NG145400 Pavir.4NG150800 Pavir.4NG150900 Pavir.4NG151800 Pavir.4NG153100 Pavir.4NG153500 Pavir.4NG153800 Pavir.4NG154700 Pavir.4NG156800 Pavir.4NG157500 Pavir.4NG157600 Pavir.4NG158600 Pavir.4NG158900 Pavir.4NG160900 Pavir.4NG162000
Pavir.4NG162900 Pavir.4NG163600 Pavir.4NG165000 Pavir.4NG165800 Pavir.4NG167500 Pavir.4NG167600 Pavir.4NG169400 Pavir.4NG172900 Pavir.4NG174700 Pavir.4NG176000 Pavir.4NG176500 Pavir.4NG180600 Pavir.4NG181000 Pavir.4NG181800 Pavir.4NG181900 Pavir.4NG184000 Pavir.4NG185000 Pavir.4NG185100 Pavir.4NG190900 Pavir.4NG191100 Pavir.4NG191900 Pavir.4NG192700 Pavir.4NG194300 Pavir.4NG194500 Pavir.4NG194800
Pavir.4NG195100 Pavir.4NG196000 Pavir.4NG196600 Pavir.4NG197600 Pavir.4NG199600 Pavir.4NG204700 Pavir.4NG204800 Pavir.4NG205200 Pavir.4NG205900 Pavir.4NG206400 Pavir.4NG207000 Pavir.4NG207100 Pavir.4NG207700 Pavir.4NG213300 Pavir.4NG215700 Pavir.4NG217400 Pavir.4NG217500 Pavir.4NG217600 Pavir.4NG218300 Pavir.4NG218900 Pavir.4NG219300 Pavir.4NG221600 Pavir.4NG223500 Pavir.4NG224800 Pavir.4NG225100
Pavir.4NG228700 Pavir.4NG230400 Pavir.4NG231500 Pavir.4NG234900 Pavir.4NG235000 Pavir.4NG236100 Pavir.4NG236200 Pavir.4NG236800 Pavir.4NG238600 Pavir.4NG239300 Pavir.4NG240200 Pavir.4NG240500 Pavir.4NG241600 Pavir.4NG241900 Pavir.4NG243600 Pavir.4NG245200 Pavir.4NG245300 Pavir.4NG246900 Pavir.4NG247200 Pavir.4NG247900 Pavir.4NG249600 Pavir.4NG250000 Pavir.4NG250100 Pavir.4NG253800 Pavir.4NG254200
Pavir.4NG255200 Pavir.4NG255400 Pavir.4NG255800 Pavir.4NG256500 Pavir.4NG260800 Pavir.4NG262700 Pavir.4NG266600 Pavir.4NG266900 Pavir.4NG267000 Pavir.4NG267500 Pavir.4NG267600 Pavir.4NG270300 Pavir.4NG270400 Pavir.4NG273900 Pavir.4NG274300 Pavir.4NG276800 Pavir.4NG277300 Pavir.4NG277500 Pavir.4NG277800 Pavir.4NG278100 Pavir.4NG280600 Pavir.4NG280700 Pavir.4NG282700 Pavir.4NG284500 Pavir.4NG284900
Pavir.4NG285300 Pavir.4NG287300 Pavir.4NG287500 Pavir.4NG291700 Pavir.4NG297200 Pavir.4NG297900 Pavir.4NG301100 Pavir.4NG301500 Pavir.4NG301600 Pavir.4NG302400 Pavir.4NG304800 Pavir.4NG305000 Pavir.4NG305400 Pavir.4NG305600 Pavir.4NG307000 Pavir.4NG307100 Pavir.4NG307200 Pavir.4NG309000 Pavir.4NG309300 Pavir.4NG310300 Pavir.4NG311500 Pavir.4NG311900 Pavir.4NG312800 Pavir.4NG314900 Pavir.4NG317200
